Path2Models BMID000000141350: Fluorobenzoate degradation
Organism: Serratia sp. AS12
2 reactions and 1 gene.
The model assigns no subsystems; reactions are grouped by the KEGG pathway of their KEGG reaction, so a group may be only a fragment of its pathway. Arrows are two-way because the pipeline did not curate directions.

- H2O + 4-Fluoromuconolactone <=> 2 H(+) + maleylacetate + fluoride in the intracellular. 4-fluoromuconolactone lactonohydrolase (EC 3.1.1.45), encoded by SerAS12_0199. KEGG R08121.
- H2O + 5-Fluoromuconolactone <=> 2 H(+) + maleylacetate + fluoride in the intracellular. 5-fluoromuconolactone lactonohydrolase (EC 3.1.1.45), encoded by SerAS12_0199. KEGG R08120.